Organism: Zostera marina
Source: MapMan bin assignment (PLAZA 5.0)

Genes assigned to this bin (1):
- Zosma06g10590

MapMan bin: RNA processing > RNA modification > tRNA methylation > tRNA guanosine-methyltransferase (TRM3)
Identifier: 16.5.7.8
Parent bin: RNA processing > RNA modification > tRNA methylation
